Pathway: Carbon fixation pathways in prokaryotes - Pedobacter paludisoli MW01-1-1
KEGG pathway pedm00720
Organism: Pedobacter paludisoli MW01-1-1 (Prokaryotes > Bacteria > Bacteroidota > Sphingobacteriales)
Genes are placed on KEGG's reference pathway by orthology. The organism may not use every step.
Only part of this genome's gene assignments is listed here.
Class: Metabolism > Energy metabolism

## Reactions
  Acetyl-CoA => Malonyl-CoA. ATP + Acetyl-CoA + HCO3- <=> ADP + Orthophosphate + Malonyl-CoA (R00742, EC 6.4.1.2). Catalysed by acetyl-CoA carboxylase, biotin carboxylase subunit: accC (ACJVDK_16120); acetyl-CoA carboxylase carboxyl transferase subunit beta: accD (ACJVDK_07610).
  Fumarate <=> (S)-Malate. (S)-Malate <=> Fumarate + H2O (R01082, EC 4.2.1.2). Catalysed by fumarate hydratase, class II: fumC (ACJVDK_12685).
  Succinate => Succinyl-CoA. ATP + Succinate + CoA <=> ADP + Orthophosphate + Succinyl-CoA (R00405, EC 6.2.1.5). Catalysed by succinyl-CoA synthetase alpha subunit: sucD (ACJVDK_17885); succinyl-CoA synthetase beta subunit: sucC (ACJVDK_07255).
  Acetate => Acetyl-CoA. ATP + Acetate + CoA <=> AMP + Diphosphate + Acetyl-CoA (R00235, EC 6.2.1.1). Catalysed by acetyl-CoA synthetase: acs (ACJVDK_09695).
